Ubiquinone and other terpenoid-quinone biosynthesis in unclassified Lachnoclostridium (metagenomic species pangenome msp_0402)
Subsystem of Gut microbiome atlas model msp_0402, a genome-scale metabolic model of unclassified Lachnoclostridium (metagenomic species pangenome msp_0402). It holds 4 reactions.
The model file names no subsystems; reactions are grouped by the subsystem or pathway that their identifiers have in BiGG, VMH, KEGG or MetaCyc, so a group may be only a fragment of its pathway.

- 2-Oxoglutarate + L-Tyrosine <=> L-Glutamate + p-hydroxyphenylpyruvate in the cytosol. L-Tyrosine:2-oxoglutarate aminotransferase (EC 2.6.1.1, 2.6.1.1, 2.6.1.9, 2.6.1.5, 2.6.1.57, 2.6.1.9), no gene assigned.
- S-Adenosyl-L-methionine + 2-Octaprenyl-6-hydroxyphenol => S-Adenosyl-homocysteine + H+ + 2-Octaprenyl-6-methoxyphenol in the cytosol. 2-octaprenyl-6-hydroxyphenol methylase (EC 2.1.1.64), no gene assigned.
- S-Adenosyl-L-methionine + 2-Octaprenyl-3-methyl-5-hydroxy-6-methoxy-1,4-benzoquinone <=> S-Adenosyl-homocysteine + Ubiquinone-8 in the cytosol. 3-demethylubiquinone-9 3-o-methyltransferase (EC 2.1.1.64), no gene assigned.
- S-Adenosyl-L-methionine + 3-Polyprenylcatechol <=> S-Adenosyl-homocysteine + 2-Polyprenyl-6-methoxyphenol in the cytosol. S-adenosyl-L-methionine:3-polyprenylcatechol 1-O-methyltransferase (EC 2.1.1.-), no gene assigned.